Pathway: Polyketide sugar unit biosynthesis - Methanothermus fervidus
KEGG pathway mfv00523
Organism: Methanothermus fervidus (Prokaryotes > Archaea > Methanobacteriota > Methanothermus)
Projected from a reference pathway through KEGG orthologs, so not all of it need apply to this organism.
Class: Metabolism > Metabolism of terpenoids and polyketides

[dTDP-L-Rha biosynthesis, Glc-1P => dTDP-L-Rha (module M00793, complete in this genome)]
1. D-Glucose 1-phosphate => dTDP-glucose. dTTP + D-Glucose 1-phosphate <=> Diphosphate + dTDP-glucose (R02328, EC 2.7.7.24). Catalysed by glucose-1-phosphate thymidylyltransferase: Mfer_0286; UDP-N-acetylglucosamine diphosphorylase / glucose-1-phosphate thymidylyltransferase / UDP-N-acetylgalactosamine diphosphorylase / glucosamine-1-phosphate N-acetyltransferase / galactosamine-1-phosphate N-acetyltransferase: Mfer_0129.
2. dTDP-glucose => dTDP-4-oxo-6-deoxy-D-glucose. dTDP-glucose <=> dTDP-4-oxo-6-deoxy-D-glucose + H2O (R06513, EC 4.2.1.46). Catalysed by dTDP-glucose 4,6-dehydratase: Mfer_0280, Mfer_1081.
3. dTDP-4-oxo-6-deoxy-D-glucose <=> dTDP-4-dehydro-beta-L-rhamnose (R06514, EC 5.1.3.13). Catalysed by dTDP-4-dehydrorhamnose 3,5-epimerase: Mfer_0281.
4. dTDP-4-dehydro-beta-L-rhamnose => dTDP-L-rhamnose. dTDP-L-rhamnose + NADP+ <=> dTDP-4-dehydro-beta-L-rhamnose + NADPH + H+ (R02777, EC 1.1.1.133). Catalysed by dTDP-4-dehydrorhamnose reductase: Mfer_0285.

[Modules complete in this genome]
* dTDP-L-Rha biosynthesis, Glc-1P => dTDP-L-Rha (M00793)
